L-cysteine biosynthesis in Caloramator fervidus

Class: Amino-acid biosynthesis. Proteins placed by automatic annotation (unreviewed entries).

Sub-pathway: L-cysteine from L-serine
Step 1 of 2: serine O-acetyltransferase (EC 2.3.1.30). Genes: SAMN05660865_00381 (A0A1H5SLN7)
  L-serine + acetyl-CoA = O-acetyl-L-serine + CoA [RHEA:24560]
Step 2 of 2: cysteine synthase (EC 2.5.1.47). Genes: SAMN05660865_00382 (A0A1H5SJX2)
  O-acetyl-L-serine + hydrogen sulfide = L-cysteine + acetate [RHEA:14829]
